Organism: Elaeis guineensis
Source: MapMan bin assignment (PLAZA 5.0)

Genes assigned to this bin (1):
- p5.00_sc00028_p0100

MapMan bin: Protein homeostasis > proteolysis > metallopeptidase activities > M16 families > peptidase (PQQL-like)
Identifier: 19.4.5.4.1
Parent bin: Protein homeostasis > proteolysis > metallopeptidase activities > M16 families
